D-serine metabolism

Organism: Musa acuminata
Source: BananaCyc enzyme list, placed on PMN pathways by enzyme name (computationally predicted pathway/genome database)

Identifier: PWY-6196
Synonyms: serine racemization; D serine biosynthesis
Pathway class: D-Amino Acid Degradation; Other Amino Acid Biosynthesis
Sub-pathways: D-serine degradation
Linked pathways: L-serine -> L-serine biosynthesis I
Evidence in the reference record: experimental
References: PMID 19249065

Summary (from the reference record of this pathway):
D-Amino acids are synthesized by amino acid racemases that catalyze the racemization of L- and D-amino acids, and a number of the enzymes such as alanine, aspartate, glutamate, serine, and phenylalanine racemase have been isolated and their genes cloned from microorganisms. Serine racemase is a unique enzyme discovered in eukaryotes, which requires pyridoxal 5-phosphate (PLP) as a coenzyme [PMID 19249065]. In plants, a number of D-amino acids such as D-alanine, D-aspartate, and D-glutamate were detected in pea seedlings barley grain, blossoms of hops and tobacco leaves.

Reactions in order:
1. L-serine <=> D-serine (EC 5.1.1.10, 5.1.1.18; 5.1.1.18-RXN)
   enzyme: serine racemase, encoded by MA05_G10480
[D-serine degradation]
2. D-serine => 2-aminoprop-2-enoate + H2O (RXN-15581)
   enzyme: D-serine ammonia-lyase (pyruvate-forming), encoded by MA05_G10480
3. 2-aminoprop-2-enoate => 2-iminopropanoate (RXN-15124; spontaneous)
4. 2-iminopropanoate + H2O => pyruvate + ammonium (EC 3.5.99.10; RXN-15127; spontaneous)
   enzyme: 2-iminopropanoate deaminase, encoded by MA06_G31150, MA09_G25470

Genes (3): MA05_G10480, MA06_G31150, MA09_G25470
